Caloranaerobacter_azorensis_H53214_SEED_model (LuisSoares/MMinte): Atrazine degradation
Organism: Caloranaerobacter azorensis H53214
4 reactions and 3 genes.
The model file names no subsystems; reactions are grouped by the subsystem or pathway that their identifiers have in BiGG, VMH, KEGG or MetaCyc, so a group may be only a fragment of its pathway.

reaction | equation | compartment | EC | gene rule | PMID
rxn04779 | H2O + H+ + Cyromazine <=> NH3 + N-Cyclopropylammeline | cytosol_0 | 3.5.4.- | fig|1156417.3.peg.1885 | -
rxn04780 | H2O + H+ + N-Cyclopropylammeline <=> NH3 + N-Cyclopropylammelide | cytosol_0 | 3.5.4.- | fig|1156417.3.peg.1885 | -
rxn04781 | H2O + H+ + N-Cyclopropylammelide <=> Cyanuric acid + Cyclopropylamine | cytosol_0 | 3.5.4.- | fig|1156417.3.peg.1885 | -
biuret amidohydrolase | H2O + Biuret <=> NH3 + Allophanate | cytosol_0 | 3.5.1.84 | fig|1156417.3.peg.449 or RefSeq.1156417.3.AZTB01000006.CDS.17379.17822.fwd | -